# Glycolysis / Gluconeogenesis - Enterobacter adelaidei
KEGG pathway eax00010
Organism: Enterobacter adelaidei (Prokaryotes > Bacteria > Enterobacteria > Enterobacter)
Genes are placed on KEGG's reference pathway by orthology. The organism may not use every step.
Only part of this genome's gene assignments is listed here.
Class: Metabolism > Carbohydrate metabolism

Glycolysis is the process of converting glucose into pyruvate and generating small amounts of ATP (energy) and NADH (reducing power). It is a central pathway that produces important precursor metabolites: six-carbon compounds of glucose-6P and fructose-6P and three-carbon compounds of glycerone-P, glyceraldehyde-3P, glycerate-3P, phosphoenolpyruvate, and pyruvate. Acetyl-CoA, another important precursor metabolite, is produced by oxidative decarboxylation of pyruvate. When the enzyme genes of this pathway are examined in completely sequenced genomes, the reaction steps of three-carbon compounds from glycerone-P to pyruvate form a conserved core module, which is found in almost all organisms and which sometimes contains operon structures in bacterial genomes. Gluconeogenesis is a synthesis pathway of glucose from noncarbohydrate precursors. It is essentially a reversal of glycolysis with minor variations of alternative paths.

## Glycolysis (Embden-Meyerhof pathway), glucose => pyruvate (module M00001, complete in this genome)
Step 1: alpha-D-Glucose => alpha-D-Glucose 6-phosphate. ATP + alpha-D-Glucose <=> ADP + alpha-D-Glucose 6-phosphate (R01786, EC 2.7.1.2). Catalysed by glucokinase: glk (AAHF05_16055).
Step 2: alpha-D-Glucose 6-phosphate <=> D-Fructose 6-phosphate (R13199, EC 5.3.1.9). Catalysed by glucose-6-phosphate isomerase: pgi (AAHF05_01275); glucose-6-phosphate isomerase, archaeal: AAHF05_03300, AAHF05_03305.
Step 3: D-Fructose 6-phosphate => D-Fructose 1,6-bisphosphate. ATP + D-Fructose 6-phosphate <=> ADP + D-Fructose 1,6-bisphosphate (R00756, EC 2.7.1.11). Catalysed by 6-phosphofructokinase 1: pfkA (AAHF05_21975); 6-phosphofructokinase 2: pfkB (AAHF05_09170).
Step 4: D-Fructose 1,6-bisphosphate <=> Glycerone phosphate + D-Glyceraldehyde 3-phosphate (R01068, EC 4.1.2.13). Catalysed by fructose-bisphosphate aldolase, class II: AAHF05_01690, fbaA (AAHF05_18585); fructose-bisphosphate aldolase, class I: fbaB (AAHF05_14630).
Step 5: Glycerone phosphate <=> D-Glyceraldehyde 3-phosphate. D-Glyceraldehyde 3-phosphate <=> Glycerone phosphate (R01015, EC 5.3.1.1). Catalysed by triosephosphate isomerase (TIM): tpiA (AAHF05_21955).
Step 6: D-Glyceraldehyde 3-phosphate <=> 3-Phospho-D-glyceroyl phosphate. D-Glyceraldehyde 3-phosphate + Orthophosphate + NAD+ <=> 3-Phospho-D-glyceroyl phosphate + NADH + H+ (R01061, EC 1.2.1.12). Catalysed by glyceraldehyde 3-phosphate dehydrogenase (phosphorylating): gapA (AAHF05_08945), gap (AAHF05_10620), gap (AAHF05_12800).
Step 7: 3-Phospho-D-glyceroyl phosphate <=> 3-Phospho-D-glycerate. ATP + 3-Phospho-D-glycerate <=> ADP + 3-Phospho-D-glyceroyl phosphate (R01512, EC 2.7.2.3). Catalysed by phosphoglycerate kinase: pgk (AAHF05_18590).
Step 8: 3-Phospho-D-glycerate <=> 2-Phospho-D-glycerate. 2-Phospho-D-glycerate <=> 3-Phospho-D-glycerate (R01518, EC 5.4.2.11, 5.4.2.12). Catalysed by 2,3-bisphosphoglycerate-dependent phosphoglycerate mutase: gpmA (AAHF05_06320); 2,3-bisphosphoglycerate-independent phosphoglycerate mutase: gpmM (AAHF05_00655); 2,3-bisphosphoglycerate-dependent phosphoglycerate mutase: gpmB (AAHF05_03145).
Step 9: 2-Phospho-D-glycerate <=> Phosphoenolpyruvate. 2-Phospho-D-glycerate <=> Phosphoenolpyruvate + H2O (R00658, EC 4.2.1.11). Catalysed by enolase 1/2/3: eno (AAHF05_18055).
Step 10: Phosphoenolpyruvate => Pyruvate. ATP + Pyruvate <=> ADP + Phosphoenolpyruvate (R00200, EC 2.7.1.40). Catalysed by pyruvate kinase: pykF (AAHF05_09450), pyk (AAHF05_13170).

## Gluconeogenesis, oxaloacetate => fructose-6P (module M00003, complete in this genome)
Step 1: Oxaloacetate => Phosphoenolpyruvate. ATP + Oxaloacetate <=> ADP + Phosphoenolpyruvate + CO2 (R00341, EC 4.1.1.49). Catalysed by phosphoenolpyruvate carboxykinase (ATP): pckA (AAHF05_20875).
Step 2: Phosphoenolpyruvate <=> 2-Phospho-D-glycerate. Reaction R00658 (eno), as in step 9 of module M00001.
Step 3: 2-Phospho-D-glycerate <=> 3-Phospho-D-glycerate. Reaction R01518 (gpmA, gpmM, gpmB), as in step 8 of module M00001.
Step 4: 3-Phospho-D-glycerate <=> 3-Phospho-D-glyceroyl phosphate. Reaction R01512 (pgk), as in step 7 of module M00001.
Step 5: 3-Phospho-D-glyceroyl phosphate <=> D-Glyceraldehyde 3-phosphate. Reaction R01061 (gapA, gap), as in step 6 of module M00001.
Step 6: D-Glyceraldehyde 3-phosphate <=> Glycerone phosphate. Reaction R01015 (tpiA), as in step 5 of module M00001.
Step 7: Glycerone phosphate + D-Glyceraldehyde 3-phosphate <=> D-Fructose 1,6-bisphosphate. Reaction R01068 (AAHF05_01690, fbaA, fbaB), as in step 4 of module M00001.
Step 8: D-Fructose 1,6-bisphosphate => D-Fructose 6-phosphate. D-Fructose 1,6-bisphosphate + H2O <=> D-Fructose 6-phosphate + Orthophosphate (R00762, EC 3.1.3.11). Catalysed by fructose-1,6-bisphosphatase II: glpX (AAHF05_21935); fructose-1,6-bisphosphatase I: fbp (AAHF05_02315).

## Pyruvate oxidation, pyruvate => acetyl-CoA (module M00307, complete in this genome)
Step 1: Pyruvate + Thiamin diphosphate => 2-(alpha-Hydroxyethyl)thiamine diphosphate. Pyruvate + Thiamin diphosphate <=> 2-(alpha-Hydroxyethyl)thiamine diphosphate + CO2 (R00014, EC 1.2.4.1). Catalysed by pyruvate dehydrogenase E1 component: aceE (AAHF05_03700).
Step 2: 2-(alpha-Hydroxyethyl)thiamine diphosphate + Enzyme N6-(lipoyl)lysine <=> [Dihydrolipoyllysine-residue acetyltransferase] S-acetyldihydrolipoyllysine + Thiamin diphosphate (R03270, EC 1.2.4.1). Catalysed by pyruvate dehydrogenase E1 component: aceE.
Step 3: [Dihydrolipoyllysine-residue acetyltransferase] S-acetyldihydrolipoyllysine <=> Acetyl-CoA + Enzyme N6-(dihydrolipoyl)lysine. Acetyl-CoA + Enzyme N6-(dihydrolipoyl)lysine <=> CoA + [Dihydrolipoyllysine-residue acetyltransferase] S-acetyldihydrolipoyllysine (R02569, EC 2.3.1.12). Catalysed by pyruvate dehydrogenase E2 component (dihydrolipoyllysine-residue acetyltransferase): aceF (AAHF05_03705).
  Alternative to steps 1-3: Pyruvate => Acetyl-CoA. Pyruvate + CoA + NAD+ <=> Acetyl-CoA + CO2 + NADH + H+ (R00209, EC 1.2.1.104). Catalysed by pyruvate dehydrogenase E1 component: aceE; dihydrolipoyl dehydrogenase: lpdA (AAHF05_03710); pyruvate dehydrogenase E2 component (dihydrolipoyllysine-residue acetyltransferase): aceF. Alternatively: 2 Reduced ferredoxin + Acetyl-CoA + CO2 + 2 H+ <=> 2 Oxidized ferredoxin + Pyruvate + CoA (R01196, EC 1.2.7.1). Catalysed by pyruvate-ferredoxin/flavodoxin oxidoreductase: nifJ (AAHF05_11840). Alternatively: Pyruvate + CoA + Oxidized flavodoxin <=> Acetyl-CoA + CO2 + Reduced flavodoxin (R10866, EC 1.2.8.1). Catalysed by pyruvate-ferredoxin/flavodoxin oxidoreductase: nifJ.
Step 4: Enzyme N6-(dihydrolipoyl)lysine <=> Enzyme N6-(lipoyl)lysine. Enzyme N6-(dihydrolipoyl)lysine + NAD+ <=> Enzyme N6-(lipoyl)lysine + NADH + H+ (R07618, EC 1.8.1.4). Catalysed by dihydrolipoyl dehydrogenase: lpdA.

## Further reactions
  alpha-D-Glucose <=> beta-D-Glucose (R01602, EC 5.1.3.3). Catalysed by aldose 1-epimerase: galM (AAHF05_06325).
  beta-D-Glucose => beta-D-Glucose 6-phosphate. ATP + beta-D-Glucose <=> ADP + beta-D-Glucose 6-phosphate (R01600, EC 2.7.1.2). Catalysed by glucokinase: glk.
  alpha-D-Glucose 6-phosphate <=> beta-D-Glucose 6-phosphate (R02739, EC 5.1.3.15, 5.3.1.9). Catalysed by glucose-6-phosphate 1-epimerase: AAHF05_08940; glucose-6-phosphate isomerase: pgi; glucose-6-phosphate isomerase, archaeal: AAHF05_03300, AAHF05_03305.
  alpha-D-Glucose 6-phosphate <=> beta-D-Fructose 6-phosphate (R02740, EC 5.3.1.9). Catalysed by glucose-6-phosphate isomerase: pgi; glucose-6-phosphate isomerase, archaeal: AAHF05_03300, AAHF05_03305.
  Pyruvate <=> Phosphoenolpyruvate. ATP + Pyruvate + H2O <=> AMP + Phosphoenolpyruvate + Orthophosphate (R00199, EC 2.7.9.2). Catalysed by pyruvate, water dikinase: ppsA (AAHF05_09330).
  Acetate => Acetyl-CoA. ATP + Acetate + CoA <=> AMP + Diphosphate + Acetyl-CoA (R00235, EC 6.2.1.1). Catalysed by acetyl-CoA synthetase: acs (AAHF05_01655).
  Acetaldehyde <=> Acetate. Acetaldehyde + NAD+ + H2O <=> Acetate + NADH + H+ (R00710, EC 1.2.1.3). Catalysed by aldehyde dehydrogenase (NAD+): AAHF05_02690.
  Acetaldehyde <=> Acetate. Acetaldehyde + NADP+ + H2O <=> Acetate + NADPH + H+ (R00711, EC 1.2.1.-). Catalysed by aldehyde dehydrogenase: aldB (AAHF05_00760).
  Ethanol <=> Acetaldehyde. Ethanol + NADP+ <=> Acetaldehyde + NADPH + H+ (R00746, EC 1.1.1.2). Catalysed by alcohol/geraniol dehydrogenase (NADP+): AAHF05_20100.
  Ethanol <=> Acetaldehyde. Ethanol + NAD+ <=> Acetaldehyde + NADH + H+ (R00754, EC 1.1.1.1). Catalysed by S-(hydroxymethyl)glutathione dehydrogenase / alcohol dehydrogenase: AAHF05_10725, AAHF05_23085; acetaldehyde dehydrogenase / alcohol dehydrogenase: adhE (AAHF05_12345); alcohol dehydrogenase, propanol-preferring: adhP (AAHF05_11400); alcohol dehydrogenase: yiaY (AAHF05_00755).
  D-Glucose 1-phosphate => alpha-D-Glucose. D-Glucose 1-phosphate + H2O <=> alpha-D-Glucose + Orthophosphate (R00947, EC 3.1.3.10). Catalysed by glucose-1-phosphatase: agp (AAHF05_07985); glucose-1-phosphatase: yihX (AAHF05_22115).
  D-Glucose 1-phosphate <=> alpha-D-Glucose 6-phosphate (R00959, EC 5.4.2.2). Catalysed by phosphoglucomutase: pgm (AAHF05_06050).
  D-Glucose => alpha-D-Glucose 6-phosphate. Protein N(pi)-phospho-L-histidine + D-Glucose <=> Protein histidine + alpha-D-Glucose 6-phosphate (R02738, EC 2.7.1.199). Catalysed by sugar PTS system EIIA component: crr (AAHF05_16205); glucose PTS system EIICB or EIICBA component: ptsG (AAHF05_08660); maltose/glucose PTS system EIICB component: malX (AAHF05_09765), AAHF05_18040; glucose PTS system EIICBA or EIICB component: AAHF05_05225.
  Salicin => Salicin 6-phosphate. Protein N(pi)-phospho-L-histidine + Salicin <=> Protein histidine + Salicin 6-phosphate (R04394, EC 2.7.1.-). Catalysed by beta-glucoside (arbutin/salicin/cellobiose) PTS system EIICB component: ascF (AAHF05_17690); sugar PTS system EIIA component: crr.
  Salicin 6-phosphate => beta-D-Glucose 6-phosphate. Salicin 6-phosphate + H2O <=> Salicyl alcohol + beta-D-Glucose 6-phosphate (R05134, EC 3.2.1.86). Catalysed by 6-phospho-beta-glucosidase: AAHF05_09120; 6-phospho-beta-glucosidase: AAHF05_06655, AAHF05_16455, AAHF05_17695, bglA (AAHF05_18495).
  Arbutin => Arbutin 6-phosphate. Protein N(pi)-phospho-L-histidine + Arbutin <=> Protein histidine + Arbutin 6-phosphate (R05132, EC 2.7.1.-). Catalysed by beta-glucoside (arbutin/salicin/cellobiose) PTS system EIICB component: ascF; sugar PTS system EIIA component: crr.
  Arbutin 6-phosphate => beta-D-Glucose 6-phosphate. Arbutin 6-phosphate + H2O <=> Hydroquinone + beta-D-Glucose 6-phosphate (R05133, EC 3.2.1.86). Catalysed by 6-phospho-beta-glucosidase: AAHF05_09120; 6-phospho-beta-glucosidase: AAHF05_06655, AAHF05_16455, AAHF05_17695, bglA.

## Modules complete in this genome
  Glycolysis, core module involving three-carbon compounds (M00002)
  Gluconeogenesis, oxaloacetate => fructose-6P (M00003)
  Glycolysis (Embden-Meyerhof pathway), glucose => pyruvate (M00001)
  Pyruvate oxidation, pyruvate => acetyl-CoA (M00307)
